Riboflavin metabolism - Diaphorobacter sp. HDW4A
KEGG pathway dih00740
Organism: Diaphorobacter sp. HDW4A (Prokaryotes > Bacteria > Betaproteobacteria > Diaphorobacter)
The steps and any description are KEGG's general ones. This genome's genes are matched to them by orthology.
Class: Metabolism > Metabolism of cofactors and vitamins

Riboflavin biosynthesis, plants and bacteria, GTP => riboflavin/FMN/FAD (module M00125, complete in this genome):
Step 1: GTP => 2,5-Diamino-6-(5-phospho-D-ribosylamino)pyrimidin-4(3H)-one. GTP + 4 H2O <=> Formate + 2,5-Diamino-6-(5-phospho-D-ribosylamino)pyrimidin-4(3H)-one + 2 Orthophosphate (R00425, EC 3.5.4.25). Catalysed by 3,4-dihydroxy 2-butanone 4-phosphate synthase / GTP cyclohydrolase II: ribB (G7047_04175).
Step 2: 2,5-Diamino-6-(5-phospho-D-ribosylamino)pyrimidin-4(3H)-one => 5-Amino-6-(5'-phosphoribosylamino)uracil. 2,5-Diamino-6-(5-phospho-D-ribosylamino)pyrimidin-4(3H)-one + H2O <=> 5-Amino-6-(5'-phosphoribosylamino)uracil + Ammonia (R03459, EC 3.5.4.26). Catalysed by diaminohydroxyphosphoribosylaminopyrimidine deaminase / 5-amino-6-(5-phosphoribosylamino)uracil reductase: ribD (G7047_24135).
Step 3: 5-Amino-6-(5'-phosphoribosylamino)uracil => 5-Amino-6-(5'-phospho-D-ribitylamino)uracil. 5-Amino-6-(5'-phospho-D-ribitylamino)uracil + NADP+ <=> 5-Amino-6-(5'-phosphoribosylamino)uracil + NADPH + H+ (R03458, EC 1.1.1.193). Catalysed by diaminohydroxyphosphoribosylaminopyrimidine deaminase / 5-amino-6-(5-phosphoribosylamino)uracil reductase: ribD.
Step 4: 5-Amino-6-(5'-phospho-D-ribitylamino)uracil => 5-Amino-6-(1-D-ribitylamino)uracil. 5-Amino-6-(5'-phospho-D-ribitylamino)uracil + H2O <=> 5-Amino-6-(1-D-ribitylamino)uracil + Orthophosphate (R07280, EC 3.1.3.104). Catalysed by FMN hydrolase / 5-amino-6-(5-phospho-D-ribitylamino)uracil phosphatase: G7047_06360.
Step 5: New starting compound: D-Ribulose 5-phosphate => L-3,4-Dihydroxybutan-2-one 4-phosphate. D-Ribulose 5-phosphate <=> L-3,4-Dihydroxybutan-2-one 4-phosphate + Formate (R07281, EC 4.1.99.12). Catalysed by 3,4-dihydroxy 2-butanone 4-phosphate synthase / GTP cyclohydrolase II: ribB.
Step 6: 5-Amino-6-(1-D-ribitylamino)uracil + L-3,4-Dihydroxybutan-2-one 4-phosphate => 6,7-Dimethyl-8-(D-ribityl)lumazine. 5-Amino-6-(1-D-ribitylamino)uracil + L-3,4-Dihydroxybutan-2-one 4-phosphate <=> 6,7-Dimethyl-8-(D-ribityl)lumazine + 2 H2O + Orthophosphate (R04457, EC 2.5.1.78). Catalysed by 6,7-dimethyl-8-ribityllumazine synthase: G7047_17665, G7047_04170.
Step 7: 6,7-Dimethyl-8-(D-ribityl)lumazine => Riboflavin. 2 6,7-Dimethyl-8-(D-ribityl)lumazine <=> Riboflavin + 5-Amino-6-(1-D-ribitylamino)uracil (R00066, EC 2.5.1.9). Catalysed by riboflavin synthase: G7047_24585.
Step 8: Riboflavin => FMN. ATP + Riboflavin <=> ADP + FMN (R00549, EC 2.7.1.26). Catalysed by riboflavin kinase / FMN adenylyltransferase: G7047_17860.
Step 9: FMN => FAD. ATP + FMN <=> Diphosphate + FAD (R00161, EC 2.7.7.2). Catalysed by riboflavin kinase / FMN adenylyltransferase: G7047_17860.

Further reactions:
* FMN => Riboflavin. FMN + H2O <=> Riboflavin + Orthophosphate (R00548, EC 3.1.3.102). Catalysed by FMN hydrolase / 5-amino-6-(5-phospho-D-ribitylamino)uracil phosphatase: G7047_06360.
* Reduced FMN => Dimethylbenzimidazole. Reduced FMN + Oxygen <=> Dimethylbenzimidazole + D-Erythrose 4-phosphate + H2O (R09083, EC 1.13.11.79). Catalysed by 5,6-dimethylbenzimidazole synthase: bluB (G7047_15400).
* Dimethylallyl phosphate + Reduced FMN => Prenylated FMNH2. Dimethylallyl phosphate + Reduced FMN <=> Prenylated FMNH2 + Orthophosphate (R11225, EC 2.5.1.129). Catalysed by flavin prenyltransferase: G7047_01410.

Modules complete in this genome:
* Riboflavin biosynthesis, plants and bacteria, GTP => riboflavin/FMN/FAD (M00125)
